L-methionine biosynthesis via de novo pathway in Kribbella rubisoli

Class: Amino-acid biosynthesis. Proteins placed by automatic annotation (unreviewed entries).

Sub-pathway: L-homoserine from L-aspartate
Step 1 of 3: aspartate kinase (EC 2.7.2.4). Genes: EV645_4480 (A0A4Q7WVM4)
  L-aspartate + ATP = 4-phospho-L-aspartate + ADP [RHEA:23776]
Step 2 of 3: aspartate-semialdehyde dehydrogenase (EC 1.2.1.11). Genes: asd (EV645_5885, A0A4Q7WQT2), asd (EV645_4481, A0A4Q7WTL3)
  L-aspartate 4-semialdehyde + phosphate + NADP(+) = 4-phospho-L-aspartate + NADPH + H(+) [RHEA:24284]
Step 3 of 3: homoserine dehydrogenase (EC 1.1.1.3). Genes: EV645_7229 (A0A4Q7W282)
  L-homoserine + NAD(+) = L-aspartate 4-semialdehyde + NADH + H(+) [RHEA:15757]
  L-homoserine + NADP(+) = L-aspartate 4-semialdehyde + NADPH + H(+) [RHEA:15761]

Sub-pathway: L-methionine from L-homocysteine (MetH route)
Step 1 of 1: methionine synthase (EC 2.1.1.13). Genes: EV645_1374 (A0A4Q7X7Y5)
  (6S)-5-methyl-5,6,7,8-tetrahydrofolate + L-homocysteine = (6S)-5,6,7,8-tetrahydrofolate + L-methionine [RHEA:11172]
